# beta-Lactam resistance - Pectobacterium peruviense
KEGG pathway ppeu01501
Organism: Pectobacterium peruviense (Prokaryotes > Bacteria > Enterobacteria > Pectobacterium)
The steps and any description are KEGG's general ones. This genome's genes are matched to them by orthology.
Class: Human Diseases > Drug resistance: antimicrobial

Interactions and regulation (reference wiring, genes placed by orthology)
  DUT67_12185 [ompF] activates beta-Lactam antibiotics.
  beta-Lactam antibiotics inhibits mrcA, mrdA, DUT67_03380 [ftsI] and the complex of DUT67_16415 [acrB] + DUT67_16410 [acrA] + tolC/DUT67_02765 [tolC]/DUT67_19825 [tolC].
  beta-Lactam antibiotics indirectly activates ampG and oppA group (oppA, oppB, oppC, oppF, DUT67_09240 [oppA], DUT67_09520 [oppA], DUT67_11135 [oppD]).
  oppA group indirectly activates nagZ.
  ampG indirectly activates nagZ.
  blaCAR inhibits beta-Lactam antibiotics.

Genes
  DUT67_12185: porin [K09476]
  ampG (DUT67_16550): (GenBank) muropeptide MFS transporter AmpG [K08218]
  nagZ (DUT67_08630): (GenBank) beta-N-acetylhexosaminidase [K01207; EC 3.2.1.52]
  DUT67_09240: ABC transporter substrate-binding protein [K15580]
  DUT67_09520: peptide ABC transporter substrate-binding protein [K15580]
  oppA (DUT67_11150): (GenBank) oligopeptide ABC transporter substrate-binding protein OppA [K15580]
  oppA (DUT67_11155): (GenBank) oligopeptide ABC transporter substrate-binding protein OppA [K15580]
  oppB (DUT67_11145): (GenBank) oligopeptide ABC transporter permease OppB [K15581]
  oppC (DUT67_11140): (GenBank) oligopeptide ABC transporter permease OppC [K15582]
  DUT67_11135: ABC transporter ATP-binding protein [K15583]
  oppF (DUT67_11130): (GenBank) murein tripeptide/oligopeptide ABC transporter ATP binding protein OppF [K10823]
  DUT67_04135: RNA ligase RtcB family protein [K18148]
  DUT67_16410: efflux RND transporter periplasmic adaptor subunit [K03585]
  DUT67_16415: efflux RND transporter permease subunit [K18138]
  DUT67_02765: TolC family protein [K12340]
  DUT67_19825: TolC family protein [K12340]
  tolC (DUT67_20290): (GenBank) outer membrane channel protein TolC [K12340]
  mrcA (DUT67_01945): (GenBank) peptidoglycan glycosyltransferase/peptidoglycan DD-transpeptidase MrcA [K05366; EC 2.4.99.28, 3.4.16.4]
  mrdA (DUT67_15715): (GenBank) peptidoglycan DD-transpeptidase MrdA [K05515; EC 3.4.16.4]
  DUT67_03380: peptidoglycan glycosyltransferase FtsI [K03587; EC 3.4.16.4]
  blaCAR (DUT67_13565): (GenBank) CAR family subclass B3 metallo-beta-lactamase [K17837; EC 3.5.2.6]
